A KEGG organism pathway
Organism: Odocoileus virginianus (white-tailed deer) (Eukaryotes > Animals > Mammals > Artiodactyla)
Projected from a reference pathway through KEGG orthologs, so not all of it need apply to this organism.

[Interactions and regulation (reference wiring, genes placed by orthology)]
Ultra-long-chain omega-hydroxy fatty acid binds DSG1 group (DSG1, DSG2, DSG3, DSG4).

[Genes]
SPTLC3 (110136353): serine palmitoyltransferase [K00654; EC 2.3.1.50]
SPTLC1 (110137544): serine palmitoyltransferase [K00654; EC 2.3.1.50]
SPTLC2 (110143102): serine palmitoyltransferase [K00654; EC 2.3.1.50]
UGCG (110138532): ceramide glucosyltransferase [K00720; EC 2.4.1.80]
GBA1 (110149777): glucosylceramidase [K01201; EC 3.2.1.45]
FURIN (110145461): furin [K01349; EC 3.4.21.75]
CAPN1 (110133035): calpain-1 [K01367; EC 3.4.22.52]
PADI1 (110127649): protein-arginine deiminase [K01481; EC 3.5.3.15]
PADI2 (110127650): protein-arginine deiminase [K01481; EC 3.5.3.15]
PADI3 (110127655): protein-arginine deiminase [K01481; EC 3.5.3.15]
PADI6 (110140652): protein-arginine deiminase [K01481; EC 3.5.3.15]
HAL (110141672): histidine ammonia-lyase [K01745; EC 4.3.1.3]
PPP2R1B (110130345): serine/threonine-protein phosphatase 2A regulatory subunit A [K03456]
PPP2R1A (110148910): serine/threonine-protein phosphatase 2A regulatory subunit A [K03456]
PPP2R2A (110122190): serine/threonine-protein phosphatase 2A regulatory subunit B [K04354]
PPP2R2C (110124267): serine/threonine-protein phosphatase 2A regulatory subunit B [K04354]
PPP2R2B (110134216): serine/threonine-protein phosphatase 2A regulatory subunit B [K04354]
PPP2CB (110128335): serine/threonine-protein phosphatase 2A catalytic subunit [K04382; EC 3.1.3.16]
PPP2CA (110146930): serine/threonine-protein phosphatase 2A catalytic subunit [K04382; EC 3.1.3.16]
CASP14 (110142724): caspase 14 [K04401; EC 3.4.22.-]
KDSR (110145351): 3-dehydrosphinganine reductase [K04708; EC 1.1.1.102]
TGM3 (110145823): transglutaminase 3 [K05620; EC 2.3.2.13]
TGM5 (110129821): transglutaminase 5 [K05622; EC 2.3.2.13]
ABCA12 (110144655): ATP-binding cassette, subfamily A (ABC1), member 12 [K05646]
CLDN25 (110124272): claudin [K06087]
CLDN1 (110124320): claudin [K06087]
CLDN16 (110124323): claudin [K06087]
CLDN18 (110126385): claudin [K06087]
CLDN15 (110126458): claudin [K06087]
CLDN2 (110127623): claudin [K06087]
CLDN34 (110132259): claudin [K06087]
CLDN23 (110137891): claudin [K06087]
CLDN3 (110139186): claudin [K06087]
CLDN4 (110139187): claudin [K06087]
CLDN10 (110142409): claudin [K06087]
CLDN8 (110142977): claudin [K06087]
CLDN17 (110142982): claudin [K06087]
CLDN5 (110143708): claudin [K06087]
CLDN11 (110145806): claudin [K06087]
CLDN6 (110148429): claudin [K06087]
CLDN9 (110148442): claudin [K06087]
CLDN7 (110150177): claudin [K06087]
CLDN12 (110150700): claudin [K06087]
CLDN14 (110150854): claudin [K06087]
CLDN19 (110151371): claudin [K06087]
110151933: claudin [K06087]
110151935: claudin [K06087]
OCLN (110152006): occludin [K06088]
COL4A6 (110140110): collagen type IV alpha [K06237]
COL4A5 (110140112): collagen type IV alpha [K06237]
COL4A2 (110150492): collagen type IV alpha [K06237]
COL4A1 (110150500): collagen type IV alpha [K06237]
LAMA3 (110122891): laminin, alpha 3/5 [K06240]
LAMA5 (110142079): laminin, alpha 3/5 [K06240]
LAMB3 (110144322): laminin, beta 3 [K06244]
LAMC2 (110140185): laminin, gamma 2 [K06246]
ITGA6 (110138895): (RefSeq) integrin alpha-6 isoform X1 [K06485]
ITGB4 (110132422): (RefSeq) integrin beta-4 isoform X1 [K06525]
DSG1 (110142696): desmoglein 1 [K07596]
DSG2 (110142695): desmoglein 2 [K07597]
DSG3 (110142698): desmoglein 3 [K07598]
DSG4 (110142691): desmoglein 4 [K07599]
DSC1 (110142694): desmocollin 1 [K07600]
COL17A1 (110139131): collagen type XVII alpha [K07603]
KRT15 (110148135): keratin, type I cytoskeletal 15 [K07604]
KRT33A (110152624): keratin, type I cuticular Ha3-I [K07604]
ALOX12B (110121767): arachidonate 12-lipoxygenase (R-type) [K08021; EC 1.13.11.-]
PRSS8 (110137431): prostasin [K08664; EC 3.4.21.-]
ST14 (110125580): suppressor of tumorigenicity protein 14 [K08670; EC 3.4.21.109]
EPHX2 (110140275): soluble epoxide hydrolase / lipid-phosphate phosphatase [K08726; EC 3.3.2.10, 3.1.3.76]
SLC27A4 (110125712): solute carrier family 27 (fatty acid transporter), member 1/4 [K08745; EC 6.2.1.-]
SLC27A1 (110140396): solute carrier family 27 (fatty acid transporter), member 1/4 [K08745; EC 6.2.1.-]
JUP (110133792): junction plakoglobin [K10056]
ELOVL1 (110151420): elongation of very long chain fatty acids protein 1 [K10247; EC 2.3.1.199]
110130566: elongation of very long chain fatty acids protein 4 [K10249; EC 2.3.1.199]
ELOVL4 (110140694): elongation of very long chain fatty acids protein 4 [K10249; EC 2.3.1.199]
DSP (110122213): desmoplakin [K10381]
DST (110128717): dystonin [K10382]
EVPL (110152051): envoplakin [K10383]
110140013: filaggrin [K10384]
LORICRIN (110148033): loricrin [K10385]
PPL (110151873): periplakin [K10386]
PLEC (110131184): plectin [K10388]
PPP2R3C (110122917): serine/threonine-protein phosphatase 2A regulatory subunit B'' [K11583]
PPP2R3A (110134580): serine/threonine-protein phosphatase 2A regulatory subunit B'' [K11583]
PPP2R3B (110145158): serine/threonine-protein phosphatase 2A regulatory subunit B'' [K11583]
PPP2R5B (110136233): serine/threonine-protein phosphatase 2A regulatory subunit B' [K11584]
PPP2R5A (110145611): serine/threonine-protein phosphatase 2A regulatory subunit B' [K11584]
PPP2R5C (110150526): serine/threonine-protein phosphatase 2A regulatory subunit B' [K11584]
PPP2R5D (110151028): serine/threonine-protein phosphatase 2A regulatory subunit B' [K11584]
PPP2R5E (110151045): serine/threonine-protein phosphatase 2A regulatory subunit B' [K11584]
PKP2 (110146085): plakophilin 2 [K12642]
ABHD5 (110145189): abhydrolase domain-containing protein 5 [K13699; EC 2.3.1.51]
COL7A1 (110152382): collagen type VII alpha [K16628]
GBA2 (110129210): non-lysosomal glucosylceramidase [K17108; EC 3.2.1.45]
S100A10 (110125379): protein S100-A10 [K17274]
ALOXE3 (110121817): hydroperoxy icosatetraenoate dehydratase/isomerase [K18684; EC 4.2.1.152, 5.4.4.7]
S100A7 (110146636): protein S100-A7 [K21126]
S100A8 (110146632): protein S100-A8 [K21127]
S100A9 (110146634): protein S100-A9 [K21128]
EPHX3 (110124555): epoxide hydrolase 3 [K22368; EC 3.3.2.10]
S100A2 (110135651): protein S100-A2 [K23759]
S100A13 (110135656): protein S100-A11/13 [K23765]
S100A11 (139035129): protein S100-A11/13 [K23765]
110146637: protein S100-A12 [K23766]
S100A16 (110135652): protein S100-A16 [K23768]
110143097: protein S100-A16 [K23768]
TCHHL1 (110125351): trichohyalin-like protein 1 [K23769]
SDR9C7 (110127954): short-chain dehydrogenase/reductase family 9C member 7 [K24425; EC 1.1.1.-]
ASPRV1 (110127551): retroviral-like aspartic protease 1 [K24552; EC 3.4.23.-]
CERS3 (110139439): very-long-chain ceramide synthase / ultra-long-chain ceramide synthase [K24622; EC 2.3.1.297, 2.3.1.298]
IVL (110143823): involucrin [K28330]
KAZN (110124919): kazrin [K28344]
PKP3 (110149596): plakophilin 3 [K28841]

This pathway is Cornified envelope formation - Odocoileus virginianus (white-tailed deer).
KEGG pathway ovr04382
Class: Organismal Systems > Development and regeneration
